Anaplerotic Reactions in Taylorella equigenitalis ATCC 35865
Subsystem of EMBL GEMs Taylorella equigenitalis ATCC 35865, a genome-scale metabolic model of Taylorella equigenitalis ATCC 35865. It holds 3 reactions and 4 genes.
The model file names no subsystems; reactions are grouped by the subsystem or pathway that their identifiers have in BiGG, VMH, KEGG or MetaCyc, so a group may be only a fragment of its pathway.

1. Malic enzyme (NADP) (ME2), EC 1.1.1.40
   L-Malate + NADP+ => CO2 + NADPH + Pyruvate  (cytosol)
   Genes: EL142_RS03370

2. Inorganic diphosphatase (PPA), EC 3.6.1.1
   H2O + Diphosphate => H+ + 2 Phosphate  (cytosol)
   Genes: surE or ppa or EL142_RS05960

3. Inorganic triphosphatase (PPA2), EC 3.6.1.25
   H2O + Inorganic triphosphate => H+ + Phosphate + Diphosphate  (cytosol)
   Genes: surE or EL142_RS05960